5-methoxycarbonylmethyl-2-thiouridine-tRNA biosynthesis in Penicillium arizonense

Class: tRNA modification. Proteins placed by automatic annotation (unreviewed entries).

Member: molybdopterin synthase sulfurtransferase (EC 2.8.1.11); molybdopterin-synthase adenylyltransferase (EC 2.7.7.80). Genes: uba4 (PENARI_c009G07336, A0A1F5LHS4)
  [molybdopterin-synthase sulfur-carrier protein]-C-terminal Gly-Gly-AMP + S-sulfanyl-L-cysteinyl-[cysteine desulfurase] + AH2 = [molybdopterin-synthase sulfur-carrier protein]-C-terminal-Gly-aminoethanethioate + L-cysteinyl-[cysteine desulfurase] + A + AMP + 2 H(+) [RHEA:48612]
  [molybdopterin-synthase sulfur-carrier protein]-C-terminal Gly-Gly + ATP + H(+) = [molybdopterin-synthase sulfur-carrier protein]-C-terminal Gly-Gly-AMP + diphosphate [RHEA:43616]
Member: tRNA carboxymethyluridine synthase (EC 2.3.1.311). Genes: PENARI_c002G00569 (A0A1F5LW91)
  uridine(34) in tRNA + acetyl-CoA + S-adenosyl-L-methionine + H2O = 5-(carboxymethyl)uridine(34) in tRNA + 5'-deoxyadenosine + L-methionine + CoA + 2 H(+) [RHEA:61020]
Other members. Genes: PENARI_c017G07064 (A0A1F5LBX3), PENARI_c014G05222 (A0A1F5LDU3), NCS6 (PENARI_c012G09581, A0A1F5LFK0), PENARI_c006G01215 (A0A1F5LMD4), URM1 (PENARI_c003G06801, A0A1F5LRT3), PENARI_c003G11031 (A0A1F5LT78), PENARI_c001G02921 (A0A1F5LXR6), NCS2 (PENARI_c001G07939, A0A1F5LYY9)
